Reactions with no subsystem in unclassified Erysipelotrichaceae (metagenomic species pangenome msp_0500) (part 3 of 3)
Subsystem of Gut microbiome atlas model msp_0500, a genome-scale metabolic model of unclassified Erysipelotrichaceae (metagenomic species pangenome msp_0500). It holds 527 reactions.

353. 5,10-Methylenetetrahydrofolate:tRNA-UpsiC, EC 2.1.1.74
   5-10-Methylenetetrahydrofolate + FADH2 + tRNA UpsiC → FAD + Tetrahydrofolate + tRNA TpsiC  (cytosol)

354. tRNA-guanine:queuine tRNA-ribosyltransferase, EC 2.4.2.29
   Base Q + tRNA guanine → H+ + Guanine + tRNA queuine  (cytosol)

355. NADH:protein-disulfide oxidoreductase, EC 1.8.1.8
   NAD + Protein dithiol → NADH + H+ + Protein disulfide  (cytosol)

356. NADPH:protein-disulfide oxidoreductase, EC 1.8.1.8
   NADP + Protein dithiol ⇌ NADPH + H+ + Protein disulfide  (cytosol)

357. UDPglucose:poly(glycerol-phosphate) alpha-D-glucosyltransferase, EC 2.4.1.52
   UDP-glucose + (Glycerophosphate)n ⇌ UDP + alpha-D-Glucosylpoly(glycerol phosphate)  (cytosol)

358. S-(2-Hydroxyacyl)glutathione hydrolase, EC 3.1.2.6
   H2O + S-(2-Hydroxyacyl)glutathione → GSH + 2-Hydroxy carboxylate  (cytosol)

359. arsenate reductase, EC 1.20.4.1
   2 GSH + 2 H+ + Arsenate ⇌ H2O + Oxidized glutathione + Arsenite  (cytosol)

360. Aminoacyl-tRNA aminoacylhydrolase, EC 3.1.1.29
   H2O + N-Substituted aminoacyl-tRNA → H+ + tRNA + N-Substituted amino acid  (cytosol)

361. Digalactosyl-diacylglycerol galactohydrolase, EC 3.2.1.22
   H2O + DGDG → Galactose + MGDG  (cytosol)

362. rxn06760, EC 3.2.1.18
   H2O + GD1a → Neu5Ac + GM1  (cytosol)

363. D-Galactosyl-N-acetyl-D-galactosaminyl-(N-acetylneuraminyl)-D-, EC 3.2.1.23
   H2O + GM1 → Galactose + GM2  (cytosol)

364. rxn06752, EC 3.2.1.18
   H2O + GM2 → Neu5Ac + GA2  (cytosol)

365. Cyanoglycoside glucohydrolase, EC 3.2.1.21
   H2O + Cyanoglycoside → D-Glucose + Cyanohydrin  (cytosol)

366. UDP-glucose:1,2-diacyl-3-O-(alpha-D-glucopyranosyl)-sn-glycerol, EC 2.4.1.208
   UDP-glucose + 1,2-Diacyl-3-O-(alpha-D-glucopyranosyl)-sn-glycerol ⇌ UDP + Glcalpha1->2Glcalpha1->3acyl2Gro  (cytosol)

367. rxn06889, EC 1.1.1.1
   cis-3-Chloro-2-propene-1-ol → 2 H+ + cis-3-Chloroallyl aldehyde  (cytosol)

368. rubredoxin:superoxide oxidoreductase, EC 1.15.1.2
   2 H+ + O2- + Reduced rubredoxin ⇌ H2O2 + Oxidized rubredoxin  (cytosol)

369. N-carbamoyl-L-amino acid amidohydrolase, EC 3.5.1.87
   H2O + H+ + N-Carbamoyl-L-amino acid ⇌ CO2 + NH3 + L-Amino acid  (cytosol)

370. rxn07056, EC 3.5.1.1, 3.5.1.2, 3.5.1.3, 3.5.1.4, 3.5.1.5, 3.5.1.6, 3.5.1.12, 3.5.1.19, 3.5.1.20, 3.5.1.29, 3.5.1.30, 3.5.1.35, 3.5.1.38, 3.5.1.42, 3.5.1.43, 3.5.1.44
   H2O + Amide → NH3 + Carboxylic acid  (cytosol)

371. rxn07059, EC 3.5.3.5, 3.5.3.6, 3.5.3.9, 3.5.3.12, 3.5.3.13
   NH3 + Amide → H2O + H+ + Amidines  (cytosol)

372. NADH:quinone oxidoreductase, EC 1.6.5.2
   NADH + H+ + Chinone → NAD + Quinol  (cytosol)

373. rxn07846, EC 4.6.1.-
   2 GTP ⇌ 2 PPi + cdiGMP  (cytosol)

374. cyclic bis(3->5')diguanylate 3-guanylylhydrolase, EC 3.1.4.52
   H2O + cdiGMP ⇌ 5'-Phosphoguanylyl(3'->5')guanosine  (cytosol)

375. 3-oxoacyl-[acyl-carrier-protein] reductase (n-C4:0), EC 1.1.1.100
   NADPH + H+ + Acetoacetyl-ACP → NADP + (R)-3-Hydroxyacyl-[acyl-carrier protein]  (cytosol)

376. 3-oxoacyl-[acyl-carrier-protein] synthase (n-C12:1), EC 2.3.1.41
   H+ + Malonyl-acyl-carrierprotein- + cis-dec-3-enoyl-[acyl-carrier protein] → CO2 + ACP + 3-oxo-cis-dodec-5-enoyl-[acyl-carrier protein]  (cytosol)

377. 3-oxoacyl-[acyl-carrier-protein] reductase (n-C12:1), EC 1.1.1.100
   NADPH + H+ + 3-oxo-cis-dodec-5-enoyl-[acyl-carrier protein] → NADP + (R)-3-hydroxy-cis-dodec-5-enoyl-[acyl-carrier protein]  (cytosol)

378. Arbutin 6-phosphate glucohydrolase, EC 3.2.1.86
   H2O + Arbutin-6P → D-glucose-6-phosphate + Quinol  (cytosol)

379. allantoate amidohydrolase, EC 3.5.3.9
   2 H2O + 2 H+ + Allantoate → CO2 + 2 NH3 + Ureidoglycolate  (cytosol)

380. 4-amino-2-methyl-5-phosphomethylpyrimidine synthetase
   H2O + NAD + AIR → NADH + 2 Formate + 4 H+ + 4-Amino-5-phosphomethyl-2-methylpyrimidine  (cytosol)

381. Biotin synthase, EC 2.8.1.6
   S-Adenosyl-L-methionine + S + Dethiobiotin → L-Methionine + H+ + BIOT + 5'-Deoxyadenosine  (cytosol)

382. diacylglycerol kinase (n-C12:0), EC 2.7.1.107
   ATP + 1,2-Diacyl-sn-glycerol didodecanoyl → ADP + 1,2-didodecanoyl-sn-glycerol 3-phosphate  (cytosol)

383. diacylglycerol kinase (n-C14:0), EC 2.7.1.107
   ATP + 1,2-Diacyl-sn-glycerol ditetradecanoyl → ADP + 1,2-ditetradecanoyl-sn-glycerol 3-phosphate  (cytosol)

384. diacylglycerol kinase (n-C14:1), EC 2.7.1.107
   ATP + 1,2-Diacyl-sn-glycerol ditetradec-7-enoyl → ADP + 1,2-ditetradec-7-enoyl-sn-glycerol 3-phosphate  (cytosol)

385. diacylglycerol kinase (n-C16:0), EC 2.7.1.107
   ATP + 1,2-Diacyl-sn-glycerol dihexadecanoyl → ADP + 1,2-dihexadecanoyl-sn-glycerol 3-phosphate  (cytosol)

386. diacylglycerol kinase (n-C16:1), EC 2.7.1.107
   ATP + 1,2-Diacyl-sn-glycerol dihexadec-9-enoyl → ADP + 1,2-dihexadec-9-enoyl-sn-glycerol 3-phosphate  (cytosol)

387. diacylglycerol kinase (n-C18:0), EC 2.7.1.107
   ATP + 1,2-Diacyl-sn-glycerol dioctadecanoyl → ADP + 1,2-dioctadecanoyl-sn-glycerol 3-phosphate  (cytosol)

388. diacylglycerol kinase (n-C18:1), EC 2.7.1.107
   ATP + 1,2-Diacyl-sn-glycerol dioctadec-11-enoyl → ADP + 1,2-dioctadec-11-enoyl-sn-glycerol 3-phosphate  (cytosol)

389. enoyl-[acyl-carrier-protein] reductase (NADH) (n-C12:1), EC 1.3.1.9
   NADH + H+ + trans-3-cis-5-dodecenoyl-[acyl-carrier protein] → NAD + cis-dodec-5-enoyl-[acyl-carrier protein]  (cytosol)

390. 3-oxoacyl-[acyl-carrier-protein] synthase (n-C14:1), EC 2.3.1.41
   H+ + Malonyl-acyl-carrierprotein- + cis-dodec-5-enoyl-[acyl-carrier protein] → CO2 + ACP + 3-oxo-cis-myristol-7-eoyl-[acyl-carrier protein]  (cytosol)

391. 3-oxoacyl-[acyl-carrier-protein] reductase (n-C14:1), EC 1.1.1.100
   NADPH + H+ + 3-oxo-cis-myristol-7-eoyl-[acyl-carrier protein] → NADP + (R)-3-hydroxy-cis-myristol-7-eoyl-[acyl-carrier protein]  (cytosol)

392. enoyl-[acyl-carrier-protein] reductase (NADH) (n-C14:1), EC 1.3.1.9
   NADH + H+ + trans-3-cis-7-myristoleoyl-[acyl-carrier protein] → NAD + Tetradecenoyl-ACP  (cytosol)

393. enoyl-[acyl-carrier-protein] reductase (NADH) (n-C16:1), EC 1.3.1.9
   NADH + H+ + trans-3-cis-9-palmitoleoyl-[acyl-carrier protein] → NAD + Hexadecenoyl-ACP  (cytosol)

394. enoyl-[acyl-carrier-protein] reductase (NADH) (n-C18:0), EC 1.3.1.9
   NADH + H+ + trans-octadec-2-enoyl-[acyl-carrier protein] → NAD + Octadecanoyl-ACP  (cytosol)

395. enoyl-[acyl-carrier-protein] reductase (NADH) (n-C18:1), EC 1.3.1.9
   NADH + H+ + trans-3-cis-11-vacceoyl-[acyl-carrier protein] → NAD + Octadecenoyl-ACP  (cytosol)

396. 3-hydroxyacyl-CoA dehydratase (3-hydroxyoctadecanoyl-CoA), EC 4.2.1.17
   H2O + (2E)-Octadecenoyl-CoA → (S)-3-Hydroxyoctadecanoyl-CoA  (cytosol)

397. fatty-acid-CoA ligase (decanoate transport via vectoral Co-A coupling), EC 6.2.1.3
   ATP + CoA + H+ + Decanoate → PPi + AMP + Decanoyl-CoA  (cytosol)

398. fatty-acid-CoA ligase (hexanoate transport via vectoral Co-A coupling), EC 6.2.1.3
   ATP + CoA + H+ + Hexanoate → PPi + AMP + Hexanoyl-CoA  (cytosol)

399. fatty-acid-CoA ligase (octanoate transport via vectoral Co-A coupling), EC 6.2.1.3
   ATP + CoA + H+ + octanoate → PPi + AMP + Octanoyl-CoA  (cytosol)

400. Glycerophosphodiester phosphodiesterase (Glycerophosphoserine), EC 3.1.4.46
   H2O + Glycerophosphoserine → L-Serine + Glycerol-3-phosphate  (cytosol)

401. Lysophospholipase L1 (2-acylglycerophosphoethanolamine, n-C12:0) (periplasm), EC 3.1.1.5
   H2O + 1-Acyl-sn-glycero-3-phosphoethanolamine dodecanoyl → H+ + Glycerophosphoethanolamine + ddca  (cytosol)

402. Lysophospholipase L1 (2-acylglycerophosphoethanolamine, n-C14:0) (periplasm), EC 3.1.1.5
   H2O + 1-Acyl-sn-glycero-3-phosphoethanolamine tetradecanoyl → H+ + Glycerophosphoethanolamine + Myristic acid  (cytosol)

403. Lysophospholipase L1 (2-acylglycerophosphoethanolamine, n-C14:1) (periplasm), EC 3.1.1.5
   H2O + 1-Acyl-sn-glycero-3-phosphoethanolamine tetradec-7-enoyl → H+ + Glycerophosphoethanolamine + tetradecenoate  (cytosol)

404. Lysophospholipase L1 (2-acylglycerophosphoethanolamine, n-C16:0) (periplasm), EC 3.1.1.5
   H2O + 1-Acyl-sn-glycero-3-phosphoethanolamine hexadecanoyl → H+ + Palmitate + Glycerophosphoethanolamine  (cytosol)

405. Lysophospholipase L1 (2-acylglycerophosphoethanolamine, n-C16:1) (periplasm), EC 3.1.1.5
   H2O + 1-Acyl-sn-glycero-3-phosphoethanolamine hexadec-9-enoyl → H+ + Glycerophosphoethanolamine + hexadecenoate  (cytosol)

406. Lysophospholipase L1 (2-acylglycerophosphoethanolamine, n-C18:0) (periplasm), EC 3.1.1.5
   H2O + H+ + L-2-Lysophosphatidylethanolamine → Glycerophosphoethanolamine + ocdca  (cytosol)

407. Lysophospholipase L1 (2-acylglycerophosphoethanolamine, n-C18:1) (periplasm), EC 3.1.1.5
   H2O + L-2-Lysophosphatidylethanolamine → H+ + Glycerophosphoethanolamine + octadecenoate  (cytosol)

408. Lysophospholipase L1 (2-acylglycerophosphoglycerol, n-C12:0) (periplasm), EC 3.1.1.5
   H2O + 1-Acyl-sn-glycero-3-phosphoglycerol dodecanoyl → H+ + ddca + Glycerophosphoglycerol  (cytosol)

409. Glycerophosphodiester phosphodiesterase (Glycerophosphoglycerol), EC 3.1.4.46
   H2O + Glycerophosphoglycerol → Glycerol-3-phosphate + Glycerol  (cytosol)

410. Lysophospholipase L1 (2-acylglycerophosphoglycerol, n-C14:0) (periplasm), EC 3.1.1.5
   H2O + 1-Acyl-sn-glycero-3-phosphoglycerol tetradecanoyl → H+ + Glycerophosphoglycerol + Myristic acid  (cytosol)

411. Lysophospholipase L1 (2-acylglycerophosphoglycerol, n-C14:1) (periplasm), EC 3.1.1.5
   H2O + 1-Acyl-sn-glycero-3-phosphoglycerol tetradec-7-enoyl → H+ + Glycerophosphoglycerol + tetradecenoate  (cytosol)

412. Lysophospholipase L1 (2-acylglycerophosphoglycerol, n-C16:0) (periplasm), EC 3.1.1.5
   H2O + 1-Acyl-sn-glycero-3-phosphoglycerol hexadecanoyl → H+ + Palmitate + Glycerophosphoglycerol  (cytosol)

413. Lysophospholipase L1 (2-acylglycerophosphoglycerol, n-C16:1) (periplasm), EC 3.1.1.5
   H2O + 1-Acyl-sn-glycero-3-phosphoglycerol hexadec-9-enoyl → H+ + Glycerophosphoglycerol + hexadecenoate  (cytosol)

414. Lysophospholipase L1 (2-acylglycerophosphoglycerol, n-C18:0) (periplasm), EC 3.1.1.5
   H2O + 1-Acyl-sn-glycero-3-phosphoglycerol octadecanoyl → H+ + ocdca + Glycerophosphoglycerol  (cytosol)

415. Lysophospholipase L1 (2-acylglycerophosphoglycerol, n-C18:1) (periplasm), EC 3.1.1.5
   H2O + 1-Acyl-sn-glycero-3-phosphoglycerol octadec-11-enoyl → H+ + Glycerophosphoglycerol + octadecenoate  (cytosol)

416. Lysophospholipase L2 (2-acylglycerophosphotidate, n-C12:0), EC 3.1.1.5
   H2O + 2-dodecanoyl-sn-glycerol 3-phosphate → H+ + Glycerol-3-phosphate + ddca  (cytosol)

417. Lysophospholipase L2 (2-acylglycerophosphotidate, n-C14:0), EC 3.1.1.5
   H2O + 2-tetradecanoyl-sn-glycerol 3-phosphate → H+ + Glycerol-3-phosphate + Myristic acid  (cytosol)

418. Lysophospholipase L2 (2-acylglycerophosphotidate, n-C14:1), EC 3.1.1.5
   H2O + 2-tetradec-7-enoyl-sn-glycerol 3-phosphate → H+ + Glycerol-3-phosphate + tetradecenoate  (cytosol)

419. Lysophospholipase L2 (2-acylglycerophosphotidate, n-C16:0), EC 3.1.1.5
   H2O + 2-hexadecanoyl-sn-glycerol 3-phosphate → H+ + Glycerol-3-phosphate + Palmitate  (cytosol)

420. Lysophospholipase L2 (2-acylglycerophosphotidate, n-C16:1), EC 3.1.1.5
   H2O + 2-hexadec-9-enoyl-sn-glycerol 3-phosphate → H+ + Glycerol-3-phosphate + hexadecenoate  (cytosol)

421. Lysophospholipase L2 (2-acylglycerophosphotidate, n-C18:0), EC 3.1.1.5
   H2O + 2-octadecanoyl-sn-glycerol 3-phosphate → H+ + Glycerol-3-phosphate + ocdca  (cytosol)

422. Lysophospholipase L2 (2-acylglycerophosphotidate, n-C18:1), EC 3.1.1.5
   H2O + 2-octadec-11-enoyl-sn-glycerol 3-phosphate → H+ + Glycerol-3-phosphate + octadecenoate  (cytosol)

423. Lysophospholipase L2 (2-acylglycerophosphoethanolamine, n-C12:0), EC 3.1.1.5
   H2O + 2-Acyl-sn-glycero-3-phosphoethanolamine dodecanoyl → H+ + Glycerophosphoethanolamine + ddca  (cytosol)

424. Lysophospholipase L2 (2-acylglycerophosphoethanolamine, n-C14:0), EC 3.1.1.5
   H2O + 2-Acyl-sn-glycero-3-phosphoethanolamine tetradecanoyl → H+ + Glycerophosphoethanolamine + Myristic acid  (cytosol)

425. Lysophospholipase L2 (2-acylglycerophosphoethanolamine, n-C14:1), EC 3.1.1.5
   H2O + 2-Acyl-sn-glycero-3-phosphoethanolamine tetradec-7-enoyl → H+ + Glycerophosphoethanolamine + tetradecenoate  (cytosol)

426. Lysophospholipase L2 (2-acylglycerophosphoethanolamine, n-C16:0), EC 3.1.1.5
   H2O + 2-Acyl-sn-glycero-3-phosphoethanolamine (n-C16:0) → H+ + Palmitate + Glycerophosphoethanolamine  (cytosol)

427. Lysophospholipase L2 (2-acylglycerophosphoethanolamine, n-C16:1), EC 3.1.1.5
   H2O + 2-Acyl-sn-glycero-3-phosphoethanolamine hexadec-9-enoyl → H+ + Glycerophosphoethanolamine + hexadecenoate  (cytosol)

428. Lysophospholipase L2 (2-acylglycerophosphoethanolamine, n-C18:0), EC 3.1.1.5
   H2O + 2-Acyl-sn-glycero-3-phosphoethanolamine (n-C18:0) → H+ + Glycerophosphoethanolamine + ocdca  (cytosol)

429. Lysophospholipase L2 (2-acylglycerophosphoethanolamine, n-C18:1), EC 3.1.1.5
   H2O + 2-Acyl-sn-glycero-3-phosphoethanolamine octadec-11-enoyl → H+ + Glycerophosphoethanolamine + octadecenoate  (cytosol)

430. Lysophospholipase L2 (2-acylglycerophosphoglycerol, n-C12:0), EC 3.1.1.5
   H2O + 2-Acyl-sn-glycero-3-phosphoglycerol dodecanoyl → H+ + ddca + Glycerophosphoglycerol  (cytosol)

431. Lysophospholipase L2 (2-acylglycerophosphoglycerol, n-C14:0), EC 3.1.1.5
   H2O + 2-Acyl-sn-glycero-3-phosphoglycerol tetradecanoyl → H+ + Glycerophosphoglycerol + Myristic acid  (cytosol)

432. Lysophospholipase L2 (2-acylglycerophosphoglycerol, n-C14:1), EC 3.1.1.5
   H2O + 2-Acyl-sn-glycero-3-phosphoglycerol tetradec-7-enoyl → H+ + Glycerophosphoglycerol + tetradecenoate  (cytosol)

433. Lysophospholipase L2 (2-acylglycerophosphoglycerol, n-C16:0), EC 3.1.1.5
   H2O + 2-Acyl-sn-glycero-3-phosphoglycerol hexadecanoyl → H+ + Palmitate + Glycerophosphoglycerol  (cytosol)

434. Lysophospholipase L2 (2-acylglycerophosphoglycerol, n-C16:1), EC 3.1.1.5
   H2O + 2-Acyl-sn-glycero-3-phosphoglycerol hexadec-9-enoyl → H+ + Glycerophosphoglycerol + hexadecenoate  (cytosol)

435. Lysophospholipase L2 (2-acylglycerophosphoglycerol, n-C18:0), EC 3.1.1.5
   H2O + 2-Acyl-sn-glycero-3-phosphoglycerol octadecanoyl → H+ + ocdca + Glycerophosphoglycerol  (cytosol)

436. Lysophospholipase L2 (2-acylglycerophosphoglycerol, n-C18:1), EC 3.1.1.5
   H2O + 2-Acyl-sn-glycero-3-phosphoglycerol octadec-11-enoyl → H+ + Glycerophosphoglycerol + octadecenoate  (cytosol)

437. Lysyl-tRNA synthetase, EC 6.1.1.6
   ATP + L-Lysine + H+ + tRNA(Lys) → PPi + AMP + L-Lysine-tRNA (Lys)  (cytosol)

438. murein L,D-carboxypeptidase (murein5px4p) (periplasm), EC 3.4.17.13
   H2O + two disacharide linked murein units, pentapeptide crosslinked tetrapeptide (A2pm->D-ala) (middle of chain) ⇌ Ala-Ala + two disacharide linked murein units, tripeptide crosslinked tetrapeptide (A2pm->D-ala) (middle of chain)  (cytosol)

439. murein L,D-carboxypeptidase (murein5p5p) (periplasm), EC 3.4.17.13
   H2O + two linked disacharide pentapeptide murein units (uncrosslinked, middle of chain) ⇌ Ala-Ala + two linked disacharide pentapeptide and tripeptide murein units (uncrosslinked, middle of chain)  (cytosol)

440. murein L,D-carboxypeptidase (murein5px3p) (periplasm), EC 3.4.17.13
   H2O + two disacharide linked murein units, pentapeptide corsslinked tripeptide (A2pm->A2pm) (middle of chain) ⇌ Ala-Ala + two disacharide linked murein units, tripeptide crosslinked tripeptide (A2pm->A2pm) (middle of chain)  (cytosol)

441. 5'-nucleotidase (dIMP), EC 3.1.3.5
   H2O + dIMP → Phosphate + H+ + Deoxyinosine  (cytosol)

442. Nucleoside triphosphate tripolyhydrolase, EC 3.1.5.1
   H2O + GTP → H+ + Guanosine + Triphosphate  (cytosol)

443. polyphosphate kinase, EC 2.7.4.1
   ATP + Phosphate + H+ ⇌ ADP + PPi  (cytosol)

444. UDP-N-acetyl-D-glucosamine pyrophosphohydrolase (periplasm), EC 3.6.1.45
   H2O + UDP-N-acetylglucosamine → UMP + N-Acetyl-D-glucosamine1-phosphate  (cytosol)

445. UDPgalactose pyrophosphohydrolase, EC 3.6.1.45
   H2O + UDP-galactose → UMP + D-Galactose 1-phosphate  (cytosol)

446. UDP-D-glucuronate pyrophosphohydrolase (periplasm), EC 3.6.1.45
   H2O + UDPglucuronate → UMP + D-Glucuronate 1-phosphate  (cytosol)

447. L-sorbitol dehydrogenase (L-sorbose-producing), EC 1.1.1.14
   NADH + H+ + L-Sorbose → NAD + D-Gulitol  (cytosol)

448. 1,4-alpha-glucan branching enzyme, EC 2.4.1.18
   Amylose ⇌ Glycogen  (cytosol)

449. cpd00155 phosphorylase, EC 2.4.1.1
   Phosphate + H+ + Glycogen ⇌ Glucose-1-phosphate + glycogen(n-1)  (cytosol)

450. glycogen phosphorylase, EC 2.4.1.1
   Phosphate + H+ + branching glycogen ⇌ Glucose-1-phosphate + glycogen(n-1)branch  (cytosol)

451. glycogen synthase (ADPGlc), EC 2.4.1.21
   ADPglucose + glycogen(n-1) ⇌ ADP + Glycogen  (cytosol)

452. 1,4-alpha-glucan branching enzyme (glycogen -> bglycogen), EC 2.4.1.18
   Glycogen ⇌ branching glycogen  (cytosol)

453. glutamate-5-semialdehyde dehydrogenase, EC 1.2.1.41
   NADH + L-Glutamyl 5-phosphate ⇌ NAD + Phosphate + L-Glutamate5-semialdehyde  (cytosol)

454. fatty-acid--CoA ligase (n-C26:0), peroxisomal, EC 6.2.1.3
   ATP + CoA + H+ + hexacosanoate → PPi + AMP + Hexacosanoyl-CoA  (cytosol)

455. fatty-acid--CoA ligase (n-C24:0), peroxisomal, EC 6.2.1.3
   ATP + CoA + H+ + tetracosanoate → PPi + AMP + Lignoceroyl-CoA  (cytosol)

456. fatty-acid--CoA ligase (octadecynoate), EC 6.2.1.3
   ATP + CoA + H+ + octadecynoate → PPi + AMP + Octadecynoyl-CoA  (cytosol)

457. 3-hydroxyacyl-CoA dehydratase (3-hydroxyhexacosyl-CoA), peroxisomal, EC 4.2.1.17
   H2O + trans-Hexacos-2-enoyl-CoA ⇌ (S)-3-Hydroxyhexacosyl-CoA  (cytosol)

458. biotin synthase, EC 2.8.1.6
   S + Dethiobiotin → 2 H+ + BIOT  (cytosol)

459. cytosine 5-methyltransferase, EC 2.1.1.37
   S-Adenosyl-L-methionine + Cytosine → S-Adenosyl-homocysteine + H+ + 5-Methylcytosine  (cytosol)

460. dihydroxy-acid dehydratase (2,3-dihydroxy-3-methylpentanoate), EC 4.2.1.9
   2,3-Dihydroxy-3-methylvalerate → H2O + (R)-2-Oxo-3-methylpentanoate  (cytosol)

461. alpha-amylase, EC 3.2.1.1
   Starch ⇌ Dextrin  (cytosol)

462. alpha-N-arabinofuranosidase, EC 3.2.1.55
   2 H2O + Arabinan ⇌ 3 L-Arabinose  (cytosol)

463. Salicin 6-phosphate glucohydrolase, EC 3.2.1.86
   H2O + Salicin-6P → D-glucose-6-phosphate + Saligenin  (cytosol)

464. xylan 1,4-beta-xylosidase, EC 3.2.1.37
   H2O + 1,4-beta-D-Xylan ⇌ Xylose  (cytosol)

465. dCMP deaminase (CMP), EC 3.5.4.12
   H2O + CMP + H+ → NH3 + UMP  (cytosol)

466. NAD kinase (GTP), EC 2.7.1.23
   NAD + GTP → NADP + GDP  (cytosol)

467. NAD kinase (dGTP), EC 2.7.1.23
   NAD + dGTP → NADP + dGDP  (cytosol)

468. NAD kinase (dTTP), EC 2.7.1.23
   NAD + TTP → NADP + dTDP  (cytosol)

469. Phosphatidylserine decarboxylase (Ecoli), EC 4.1.1.65
   H+ + phosphatidylserine (Ecoli) → CO2 + Phosphatidylethanolamine (Ecoli)  (cytosol)

470. CDP-glycerol:poly(glycerophosphate) glycerophosphotransferase, EC 2.7.8.12
   45 CDPglycerol + N-Acetyl-beta-D-mannosaminyl-1,4-N-acetyl-D- glucosaminyldiphosphoundecaprenol → 45 CMP + Prenol-45n teichoic acid  (cytosol)

471. Poly(glycerol-phosphate) alpha-glucosyltransferase, EC 2.4.1.52
   45 UDP-glucose + Prenol-45n teichoic acid → 45 UDP + Prenol-45n teichoic acid-glucose substituted  (cytosol)

472. Teichoic acid (unsubstituted) export, EC 3.6.3.40
   Prenol-45n teichoic acid + Peptidoglycan polymer (n-1 subunits) → Undecaprenylphosphate + glycerol teichoic acid (n=45), linked, unsubstituted  (cytosol)

473. Teichoic acid (D-alanine substituted) export, EC 3.6.3.40
   Prenol-45n teichoic acid-alanine substituted + Peptidoglycan polymer (n-1 subunits) → Undecaprenylphosphate + glycerol teichoic acid (n=45), linked, D-ala substituted  (cytosol)

474. isoheptadecanoyl-phosphatidylserine decarboxylase, EC 4.1.1.65
   CO2 + Diisoheptadecanoylphosphatidylethanolamine → 2 H+ + Diisoheptadecanoylphosphatidylserine  (cytosol)

475. anteisoheptadecanoyl-phosphatidylserine decarboxylase, EC 4.1.1.65
   CO2 + Dianteisoheptadecanoylphosphatidylethanolamine → 2 H+ + Dianteisoheptadecanoylphosphatidylserine  (cytosol)

476. isotetradecanoyl-phosphatidylserine decarboxylase, EC 4.1.1.65
   CO2 + Diisotetradecanoylphosphatidylethanolamine → 2 H+ + Diisotetradecanoylphosphatidylserine  (cytosol)

477. isopentadecanoyl-phosphatidylserine decarboxylase, EC 4.1.1.65
   CO2 + Diisopentadecanoylphosphatidylethanolamine → 2 H+ + Diisopentadecanoylphosphatidylserine  (cytosol)

478. anteisopentadecanoyl-phosphatidylserine decarboxylase, EC 4.1.1.65
   CO2 + Dianteisopentadecanoylphosphatidylethanolamine → 2 H+ + Dianteisopentadecanoylphosphatidylserine  (cytosol)

479. isohexadecanoyl-phosphatidylserine decarboxylase, EC 4.1.1.65
   CO2 + Diisohexadecanoylphosphatidylethanolamine → 2 H+ + Diisohexadecanoylphosphatidylserine  (cytosol)

480. isoheptadecanoyl-Diacylglycerol kinase, EC 2.7.1.107
   ATP + 1,2-Diisoheptadecanoyl-sn-glycerol → ADP + 1,2-diisoheptadecanoyl-sn-glycerol 3-phosphate  (cytosol)

481. anteisoheptadecanoyl-Diacylglycerol kinase, EC 2.7.1.107
   ATP + 1,2-Dianteisoheptadecanoyl-sn-glycerol → ADP + 1,2-dianteisoheptadecanoyl-sn-glycerol 3-phosphate  (cytosol)

482. isotetradecanoyl-Diacylglycerol kinase, EC 2.7.1.107
   ATP + 1,2-Diisotetradecanoyl-sn-glycerol → ADP + 1,2-diisotetradecanoyl-sn-glycerol 3-phosphate  (cytosol)

483. isopentadecanoyl-Diacylglycerol kinase, EC 2.7.1.107
   ATP + 1,2-Diisopentadecanoyl-sn-glycerol → ADP + 1,2-diisopentadecanoyl-sn-glycerol 3-phosphate  (cytosol)

484. anteisopentadecanoyl-Diacylglycerol kinase, EC 2.7.1.107
   ATP + 1,2-Dianteisopentadecanoyl-sn-glycerol → ADP + 1,2-dianteisopentadecanoyl-sn-glycerol 3-phosphate  (cytosol)

485. isohexadecanoyl-Diacylglycerol kinase, EC 2.7.1.107
   ATP + 1,2-Diisohexadecanoyl-sn-glycerol → ADP + 1,2-diisohexadecanoyl-sn-glycerol 3-phosphate  (cytosol)

486. palmitoyl-lipoteichoic acid synthesis (n=24), linked, unsubstituted, EC 2.7.8.12
   24 CDPglycerol + Diglucosyl-1,2 dipalmitoylglycerol → 24 CMP + Palmitoyllipoteichoic acid (n=24), linked, unsubstituted  (cytosol)

487. palmitoyl-lipoteichoic acid synthesis (n=24), linked, glucose substituted, EC 2.4.1.52
   24 UDP-glucose + Palmitoyllipoteichoic acid (n=24), linked, unsubstituted → 24 UDP + Palmitoyllipoteichoic acid (n=24), linked, glucose substituted  (cytosol)

488. myristoyl-lipoteichoic acid synthesis (n=24), linked, unsubstituted, EC 2.7.8.12
   24 CDPglycerol + Diglucosyl-1,2 dimyristoylglycerol → 24 CMP + Myristoyllipoteichoic acid (n=24), linked, unsubstituted  (cytosol)

489. myristoyl-lipoteichoic acid synthesis (n=24), linked, glucose substituted, EC 2.4.1.52
   24 UDP-glucose + Myristoyllipoteichoic acid (n=24), linked, unsubstituted → 24 UDP + Myristoyllipoteichoic acid (n=24), linked, glucose substituted  (cytosol)

490. stearoyl-lipoteichoic acid synthesis (n=24), linked, unsubstituted, EC 2.7.8.12
   24 CDPglycerol + Diglucosyl-1,2 distearoylglycerol → 24 CMP + Stearoyllipoteichoic acid (n=24), linked, unsubstituted  (cytosol)

491. stearoyl-lipoteichoic acid synthesis (n=24), linked, glucose substituted, EC 2.4.1.52
   24 UDP-glucose + Stearoyllipoteichoic acid (n=24), linked, unsubstituted → 24 UDP + Stearoyllipoteichoic acid (n=24), linked, glucose substituted  (cytosol)

492. isoheptadecanoyl-lipoteichoic acid synthesis (n=24), linked, unsubstituted, EC 2.7.8.12
   24 CDPglycerol + Diglucosyl-1,2 diisoheptadecanoylglycerol → 24 CMP + Isoheptadecanoyllipoteichoic acid (n=24), linked, unsubstituted  (cytosol)

493. isoheptadecanoyl-lipoteichoic acid synthesis (n=24), linked, glucose substituted, EC 2.4.1.52
   24 UDP-glucose + Isoheptadecanoyllipoteichoic acid (n=24), linked, unsubstituted → 24 UDP + Isoheptadecanoyllipoteichoic acid (n=24), linked, glucose substituted  (cytosol)

494. anteisoheptadecanoyl-lipoteichoic acid synthesis (n=24), linked, unsubstituted, EC 2.7.8.12
   24 CDPglycerol + Diglucosyl-1,2 dianteisoheptadecanoylglycerol → 24 CMP + Anteisoheptadecanoyllipoteichoic acid (n=24), linked, unsubstituted  (cytosol)

495. anteisoheptadecanoyl-lipoteichoic acid synthesis (n=24), linked, glucose substituted, EC 2.4.1.52
   24 UDP-glucose + Anteisoheptadecanoyllipoteichoic acid (n=24), linked, unsubstituted → 24 UDP + Anteisoheptadecanoyllipoteichoic acid (n=24), linked, glucose substituted  (cytosol)

496. isotetradecanoyl-lipoteichoic acid synthesis (n=24), linked, unsubstituted, EC 2.7.8.12
   24 CDPglycerol + Diglucosyl-1,2 diisotetradecanoylglycerol → 24 CMP + Isotetradecanoyllipoteichoic acid (n=24), linked, unsubstituted  (cytosol)

497. isotetradecanoyl-lipoteichoic acid synthesis (n=24), linked, glucose substituted, EC 2.4.1.52
   24 UDP-glucose + Isotetradecanoyllipoteichoic acid (n=24), linked, unsubstituted → 24 UDP + Isotetradecanoyllipoteichoic acid (n=24), linked, glucose substituted  (cytosol)

498. isopentadecanoyl-lipoteichoic acid synthesis (n=24), linked, unsubstituted, EC 2.7.8.12
   24 CDPglycerol + Diglucosyl-1,2 diisopentadecanoylglycerol → 24 CMP + Isopentadecanoyllipoteichoic acid (n=24), linked, unsubstituted  (cytosol)

499. isopentadecanoyl-lipoteichoic acid synthesis (n=24), linked, glucose substituted, EC 2.4.1.52
   24 UDP-glucose + Isopentadecanoyllipoteichoic acid (n=24), linked, unsubstituted → 24 UDP + Isopentadecanoyllipoteichoic acid (n=24), linked, glucose substituted  (cytosol)

500. anteisopentadecanoyl-lipoteichoic acid synthesis (n=24), linked, unsubstituted, EC 2.7.8.12
   24 CDPglycerol + Diglucosyl-1,2 dianteisopentadecanoylglycerol → 24 CMP + Anteisopentadecanoyllipoteichoic acid (n=24), linked, unsubstituted  (cytosol)

501. anteisopentadecanoyl-lipoteichoic acid synthesis (n=24), linked, glucose substituted, EC 2.4.1.52
   24 UDP-glucose + Anteisopentadecanoyllipoteichoic acid (n=24), linked, unsubstituted → 24 UDP + Anteisopentadecanoyllipoteichoic acid (n=24), linked, glucose substituted  (cytosol)

502. isohexadecanoyl-lipoteichoic acid synthesis (n=24), linked, unsubstituted, EC 2.7.8.12
   24 CDPglycerol + Diglucosyl-1,2 diisohexadecanoylglycerol → 24 CMP + Isohexadecanoyllipoteichoic acid (n=24), linked, unsubstituted  (cytosol)

503. isohexadecanoyl-lipoteichoic acid synthesis (n=24), linked, glucose substituted, EC 2.4.1.52
   24 UDP-glucose + Isohexadecanoyllipoteichoic acid (n=24), linked, unsubstituted → 24 UDP + Isohexadecanoyllipoteichoic acid (n=24), linked, glucose substituted  (cytosol)

504. S-Adenosyl-L-methionine:tRNA (uracil-5-)-methyltransferase, EC 2.1.1.35
   S-Adenosyl-L-methionine + tRNA uridine → S-Adenosyl-homocysteine + H+ + tRNA containing thymine  (cytosol)

505. S-Adenosyl-L-methionine:tRNA (guanine-N1-)-methyltransferase, EC 2.1.1.31
   S-Adenosyl-L-methionine + tRNA guanine → S-Adenosyl-homocysteine + H+ + tRNA containing N1-methylguanine  (cytosol)

506. S-Adenosyl-L-methionine:tRNA (guanine-N7-)-methyltransferase, EC 2.1.1.33
   S-Adenosyl-L-methionine + tRNA guanine → S-Adenosyl-homocysteine + tRNA containing N7-methylguanine  (cytosol)

507. rxn11599, EC 3.5.2.6
   H2O + Penicillin G → H+ + Benzylpenicilloic acid  (cytosol)

508. 4-(phosphonooxy)threonine:NAD oxidoreductase, EC 1.1.1.262
   NAD + 4-(Phosphonooxy)-threonine ⇌ NADH + CO2 + 3-Amino-2-oxopropyl phosphate  (cytosol)

509. S-Adenosyl-L-methionine:tRNA (uracil-5-)-methyltransferase, EC 2.1.1.35
   S-Adenosyl-L-methionine + tRNA UpsiC → S-Adenosyl-homocysteine + H+ + tRNA TpsiC  (cytosol)

510. ferrochelatase
   Fe2+ + Protoporphyrin ⇌ Heme + 2 H+  (cytosol)

511. (3R)-3-Hydroxyacyl-CoA:NADP+ oxidoreductase, EC 1.1.1.36
   NADPH + H+ + 3-Oxodecanoyl-CoA ⇌ NADP + (R)-Hydroxydecanoyl-CoA  (cytosol)

512. (R)-Hydroxyacyl-CoA:NADP oxidoreductase, EC 1.1.1.36
   NADPH + H+ + 3-Oxododecanoyl-CoA ⇌ NADP + (R)-3-Hydroxydodecanoyl-CoA  (cytosol)

513. (3R)-3-Hydroxyacyl-CoA:NADP+ oxidoreductase, EC 1.1.1.36
   NADPH + H+ + 3-Oxotetradecanoyl-CoA ⇌ NADP + (R)-3-hydroxytetradecanoyl-coa  (cytosol)

514. (3R)-3-Hydroxyacyl-CoA:NADP+ oxidoreductase, EC 1.1.1.36
   NADPH + H+ + 3-Oxohexanoyl-CoA ⇌ NADP + (R)-Hydroxyhexanoyl-CoA  (cytosol)

515. (3R)-3-Hydroxyacyl-CoA:NADP+ oxidoreductase, EC 1.1.1.36
   NADPH + H+ + 3-Oxooctanoyl-CoA ⇌ NADP + (R)-Hydroxyoctanoyl-CoA  (cytosol)

516. adenine phosphoribosyltransferase, EC 2.4.2.7
   PPi + AICAR ⇌ PRPP + C04051  (cytosol)

517. 3-Hydroxybutyryl-CoA-hydratase
   H2O + Crotonyl-CoA ⇌ 3-Hydroxybutyryl-CoA  (cytosol)

518. 3-Hydroxybutyryl-CoA-reductase
   NAD + 3-Hydroxybutyryl-CoA ⇌ NADH + H+ + Acetoacetyl-CoA  (cytosol)

519. ferredoxin-NADP reductase, EC 1.18.1.2
   NADP + H+ + ferrodoxin (reduced form 4:2) ⇌ NADPH + ferrodoxin (oxidized form 4:2)  (cytosol)

520. proline oxidase, EC 1.5.1.2
   L-Proline + Ubiquinone-8 → H+ + 1-Pyrroline-5-carboxylate + Ubiquinol-8  (cytosol)

521. Spermidine dehydrogenase
   4-Aminobutanal + 1,3-Propanediamine + FADH2 → H2O + FAD + Spermidine  (cytosol)

522. Peptidoglycan subunit synthesis
   2 Undecaprenyl-diphospho-N-acetylmuramoyl--N-acetylglucosamine-L-ala-D-glu-meso-2-6-diaminopimeloyl-D-ala-D-ala → 2 H+ + 2 Bactoprenyl diphosphate + two linked disacharide pentapeptide murein units (uncrosslinked, middle of chain)  (cytosol)

523. [enzyme]-S-sulfanylcysteine:tRNA-uridine sulfurtransferase(ATP-hydrolysing), EC 2.8.1.4
   ATP + tRNA uridine + C15812 ⇌ PPi + AMP + C15811 + tRNA containing s2U  (cytosol)

524. D-gluconate:NADP+ 2-oxidoreductase, EC 1.1.1.215
   NADPH + H+ + 2-Keto-D-gluconic acid → NADP + GLCN  (cytosol)

525. Nitrite:(acceptor) oxidoreductase, EC 1.7.99.4
   2 H+ + 2 Cytochrome c2+ + Nitrate → H2O + Nitrite + 2 Cytochrome c3+  (cytosol)

526. ATP:[protein]-L-tyrosine O-phosphotransferase (receptor-type), EC 2.7.10.1, 2.7.10.2, 2.7.12.1, 2.7.12.2
   ATP + Protein tyrosine → ADP + Protein tyrosine phosphate  (cytosol)

527. Protein-tyrosine-phosphate phosphohydrolase, EC 3.1.3.48
   H2O + Protein tyrosine phosphate → Phosphate + H+ + Protein tyrosine  (cytosol)